GMP biosynthesis in Exiguobacterium oxidotolerans

Class: Purine metabolism. Proteins placed by automatic annotation (unreviewed entries).

Sub-pathway: GMP from XMP (L-Gln route)
Step 1 of 1: GMP synthase (glutamine-hydrolyzing) (EC 6.3.5.2). Genes: guaA (EXIGUO9Y_130004, A0A653I4M9)
  XMP + L-glutamine + ATP + H2O = GMP + L-glutamate + AMP + diphosphate + 2 H(+) [RHEA:11680]
